# Clade-specific metabolism > Brassicaceae > glucosinolate degradation

Organism: Lupinus albus
Source: MapMan bin assignment (PLAZA 5.0)

Clade-specific metabolism > Brassicaceae > glucosinolate degradation > nitrilase (1):
Lalb_Chr03g0028301

Identifier: 30.1.2
Parent bin: Clade-specific metabolism > Brassicaceae
Child terms with annotated genes: Clade-specific metabolism > Brassicaceae > glucosinolate degradation > nitrilase (1)
